Glutathione metabolism in unclassified Lachnospiraceae (metagenomic species pangenome msp_0812)
Subsystem of Gut microbiome atlas model msp_0812, a genome-scale metabolic model of unclassified Lachnospiraceae (metagenomic species pangenome msp_0812). It holds 6 reactions.
The model file names no subsystems; reactions are grouped by the subsystem or pathway that their identifiers have in BiGG, VMH, KEGG or MetaCyc, so a group may be only a fragment of its pathway.

1. Isocitrate:NADP+ oxidoreductase (decarboxylating) (rxn00198), EC 1.1.1.42
   NADP + Isocitrate → NADPH + CO2 + 2-Oxoglutarate  (cytosol)

2. glutathione hydralase (periplasmic) (rxn00350), EC 2.3.2.2, 3.4.11.4
   H2O + GSH ⇌ L-Glutamate + Cys-Gly  (cytosol)

3. membrane alanyl aminopeptidase (rxn00650), EC 3.4.11.2, 3.4.11.1, 3.4.11.23, 3.4.13.3
   H2O + Cys-Gly ⇌ Glycine + L-Cysteine  (cytosol)

4. S-adenosylmethioninamine:cadaverine 3-aminopropyltransferase (rxn12049), EC 2.5.1.16
   S-Adenosylmethioninamine + Cadaverine → H+ + 5-Methylthioadenosine + Aminopropylcadaverine  (cytosol)

5. 2'-deoxyribonucleoside-diphosphate:tryparedoxin-disulfide (rxn12053), EC 1.17.4.1
   H2O + 2'-Deoxyribonucleoside diphosphate + Tryparedoxin disulfide → 2 H+ + Ribonucleoside diphosphate + Tryparedoxin  (cytosol)

6. 2'-deoxyribonucleoside-diphosphate:trypanothione-disulfide (rxn12054), EC 1.17.4.1
   TSH + Ribonucleoside diphosphate → H2O + TSST + 2'-Deoxyribonucleoside diphosphate  (cytosol)